IMP biosynthesis via salvage pathway in Rhodovulum strictum

Class: Purine metabolism. Proteins placed by automatic annotation (unreviewed entries).

Sub-pathway: IMP from hypoxanthine
Step 1 of 1: hypoxanthine phosphoribosyltransferase (EC 2.4.2.8). Genes: hpt (GH815_09890, A0A844BIF2)
  IMP + diphosphate = hypoxanthine + 5-phospho-alpha-D-ribose 1-diphosphate [RHEA:17973]
  GMP + diphosphate = guanine + 5-phospho-alpha-D-ribose 1-diphosphate [RHEA:25424]
